Fanconi anemia
Organism: Canis familiaris. WikiPathways WP5465.
This pathway was inferred from Homo sapiens pathway WP5465.gpml (WP5465_r139854) with a 93.0% conversion rate.
Classified as: Fanconi anemia

The Fanconi anemia pathway is a biochemical network that helps repair DNA, replicate DNA, and perform other cellular functions. The pathway's main function is to remove DNA interstrand crosslinks (ICLs), which are barriers that can prevent DNA replication and genetic transcription. The Fanconi anemia pathway uses components from other DNA repair processes, including: Homologous recombination (HR), Nucleotide excision repair (NER), and Translesion synthesis (TLS). The pathway also helps stabilize replication forks and regulate cytokinesis.

Interactions:
- FA Anchor complex binds CENPS (PMID 35596788)
- FA Anchor complex binds CENPX (PMID 35596788)
- FA Anchor complex binds FAAP24 (PMID 35596788)
- FA Anchor complex binds FANCM (PMID 35596788)
- FANCM binds FA Core complex (PMID 35596788)
- FANCM binds FANCF (PMID 35596788)
- FA Core complex binds CEF subcomplex (PMID 35596788)
- FA Core complex binds BL100 subcomplex (PMID 35596788)
- FA Core complex binds AG20 subcomplex (PMID 35596788)
- CEF subcomplex binds FANCF (PMID 35596788)
- CEF subcomplex binds FANCC (PMID 35596788)
- CEF subcomplex binds FANCE (PMID 35596788)
- FANCC binds ID2 complex (PMID 35596788)
- ID2 complex binds FANCI (PMID 35596788)
- ID2 complex binds FANCD2 (PMID 35596788)
- ID2 complex binds ERCC1-ERCC4 (The ubiquitinated ID2 complex promotes ICL unhooking by the XPF-ERCC endonuclease supported by a scaffold protein (SLX4. figure 2); PMID 35596788)
- FANCD2 binds MCM2 (PMID 23993743)
- ERCC1-ERCC4 binds ERCC1 (PMID 35596788)
- ERCC1-ERCC4 binds ERCC4 (PMID 35596788)
- FANCE binds ID2 complex (PMID 35596788)
- FANCE binds FANCD2 (PMID 24451376)
- BL100 subcomplex binds FANCB (PMID 35596788)
- BL100 subcomplex binds FANCL (PMID 35596788)
- BL100 subcomplex binds FAAP100 (PMID 35596788)
- FANCL binds ID2 complex (PMID 35596788)
- AG20 subcomplex binds FANCG (PMID 35596788)
- AG20 subcomplex binds FANCA (PMID 35596788)
- AG20 subcomplex binds FAAP20 (PMID 35596788)
- FANCA binds FAAP100 (PMID 17396147)
- FANCA binds SMARCA4 (PMID 11726552)
- FAAP20 binds AFF3 (REV1) (PMID 35596788)
- FAAP20 binds FANCD2 (PMID 27277787)
- ATR binds FANCM (PMID 35596788)
- ATR binds FANCI (PMID 35596788)
- ATR binds FANCD2 (PMID 35596788)
- ATM binds FANCM (PMID 35596788)
- ATM binds FANCI (PMID 35596788)
- ATM binds FANCD2 (PMID 35596788)
- HSP90B1 binds FANCC (PMID 9596688)
- UBE2T binds FANCL (PMID 35596788)
- UHRF1 binds ID2 complex (PMID 35596788)
- PSMB3 binds FANCD2 (PMID 17671210)
- UHRF2 binds ID2 complex (PMID 35596788)
- PTEN binds FANCD2 (PMID 27819275)
- USP1 binds ID2 complex (PMID 35596788)
- FAN1 binds ID2 complex (PMID 35596788)
- EGFR binds FANCD2 (PMID 23966292)
- MEN1 binds FANCD2 (PMID 12874027)
- CEBPD binds FANCD2 (PMID 20805509)
- CTDP1 binds FANCI (PMID 31240132)
- SLX4 binds ERCC1-ERCC4 (PMID 35596788)
- BRIP1 binds FANCD2 (PMID 25659033)
- BRIP1 binds BRCA2 (PMID 25659033)
- BRIP1 binds BRCA1 (PMID 35596788)
- BRCA2 binds FANCD2 (PMID 25659033)
- BRCA1 binds BRCA2 (PMID 35596788)
- BRCA1 binds RAD51 (PMID 35596788)
- BRCA1 binds PALB2 (PMID 35596788)
- PALB2 binds BRCA2 (PMID 35596788)
- DCLRE1B binds FANCD2 (PMID 23863462)
- DCLRE1B binds BRCA1 (PMID 23863462)
- RAD51C binds BRCA2 (PMID 35596788)
- RAD51C binds PALB2 (PMID 35596788)
- XRCC2 binds RAD51 (PMID 35596788)
- MDC1 binds PALB2 (PMID 27277787)
- MRE11 binds FANCD2 (PMID 19609304)
- MRE11 binds RAD50 (PMID 19609304)
- RAD50 binds FANCD2 (PMID 19609304)
- RAD50 binds NBN (PMID 19609304)
- NBN binds MRE11 (PMID 19609304)
- NBN binds FANCD2 (PMID 19609304)

Also drawn, without a connecting line: MAD2L2; RFWD3

Genes and proteins (49): BRCA2, UBE2T, SMARCA4, HSP90B1, MRE11, CENPX, CEBPD, MDC1, CENPS, MEN1, EGFR, CTDP1, FANCM, PSMB3, NBN, RAD50, REV1, MCM2, FAAP20, FANCA, FANCB, FAAP24, FANCG, FANCL, FANCC, BRCA1, FAAP100, FANCI, FANCD2, FANCE, FANCF, DCLRE1B, XRCC2, PALB2, RAD51, SLX4, PTEN, ATM, ERCC4, BRIP1, RAD51C, MAD2L2, RFWD3, UHRF1, UHRF2, FAN1, USP1, ATR, ERCC1

Diagram labels: Legend; Gene; Fanconi anemia complementation group; (Sub)Complex
Literature for components:
- BRCA2: PMID 38023254
- UBE2T: PMID 38023254
- SMARCA4: PMID 11726552
- HSP90B1: PMID 9596688
- MRE11: PMID 19609304
- CENPX: PMID 35596788
- CEBPD: PMID 20805509
- MDC1: PMID 27277787
- CENPS: PMID 35596788
- MEN1: PMID 12874027
- EGFR: PMID 23966292
- CTDP1: PMID 31240132
- FANCM: PMID 38023254
- PSMB3: PMID 17671210
- NBN: PMID 19609304
- AFF3 (REV1): PMID 22266823
- MCM2: PMID 23993743
- FAAP20: PMID 22266823
- FANCA: PMID 38023254
- FANCB: PMID 38023254
- FAAP24: PMID 38023254
- FANCG: PMID 38023254
- FANCL: PMID 38023254
- FANCC: PMID 38023254
- BRCA1: PMID 38023254
- FAAP100: PMID 38023254
- FANCI: PMID 38023254
- FANCD2: PMID 38023254
- FANCE: PMID 38023254
- FANCF: PMID 38023254
- FA Core complex: PMID 35596788
- DCLRE1B: PMID 23863462
- XRCC2: PMID 38023254
- PALB2: PMID 38023254
- RAD51: PMID 38023254
- SLX4: PMID 38023254
- PTEN: PMID 27819275
- ATM: PMID 35596788
- ERCC4: PMID 38023254
- BRIP1: PMID 38023254
- RAD51C: PMID 38023254
- AG20 subcomplex: PMID 35596788
- CEF subcomplex: PMID 35596788
- BL100 subcomplex: PMID 35596788
- FA Anchor complex: PMID 35596788
- ID2 complex: PMID 35596788
- MAD2L2: PMID 35596788
- RFWD3: PMID 35596788
- UHRF1: PMID 35596788
- UHRF2: PMID 35596788
- FAN1: PMID 35596788
- USP1: PMID 35596788
- ATR: PMID 35596788
- ERCC1-ERCC4: PMID 35596788
- ERCC1: PMID 35596788
References:
- Hu WF et al. (2019) CTDP1 regulates breast cancer survival and DNA repair through BRCT-specific interactions with FANCI DOI: 10.1038/s41420-019-0185-3. PMID 31240132
- Kim H et al. (2012) Regulation of Rev1 by the Fanconi anemia core complex DOI: 10.1038/nsmb.2222. PMID 22266823
- Zhao J et al. (2023) Research progress of the Fanconi anemia pathway and premature ovarian insufficiency†. DOI: 10.1093/biolre/ioad110. PMID 37669135
- Lossaint G et al. (DOI: 10.1016/j.molcel.2013.07.023) FANCD2 binds MCM proteins and controls replisome function upon activation of s phase checkpoint signaling. Mol Cell. PMID 23993743
- Mamrak NE et al. (2017) Recent discoveries in the molecular pathogenesis of the inherited bone marrow failure syndrome Fanconi anemia. DOI: 10.1016/j.blre.2016.10.002. PMID 27760710
- Bick G et al. (2017) Coordination of the recruitment of the FANCD2 and PALB2 Fanconi anemia proteins by an ubiquitin signaling network. DOI: 10.1007/s00412-016-0602-9. PMID 27277787
- Kaljunen H et al. (2023) Fanconi anemia pathway regulation by FANCI in prostate cancer . PMID 38023254
- Jacquemont C et al. (2007) Proteasome function is required for DNA damage response and fanconi anemia pathway activation DOI: 10.1158/0008-5472.CAN-07-1015. PMID 17671210
- Vuono EA et al. (2016) The PTEN phosphatase functions cooperatively with the Fanconi anemia proteins in DNA crosslink repair DOI: 10.1038/srep36439. PMID 27819275
- Mason JM et al. (2013) The SNM1B/APOLLO DNA nuclease functions in resolution of replication stress and maintenance of common fragile site stability DOI: 10.1093/hmg/ddt340. PMID 23863462
- Hoshino T et al. (1998) Molecular chaperone GRP94 binds to the Fanconi anemia group C protein and regulates its intracellular expression . PMID 9596688
- Raghunandan M et al. . PMID 25659033
- Pfäffle HN et al. (2013) EGFR-activating mutations correlate with a Fanconi anemia-like cellular phenotype that includes PARP inhibitor sensitivity. DOI: 10.1158/0008-5472.CAN-13-0044. PMID 23966292
- Wang J et al. (2010) CCAAT/enhancer binding protein delta (C/EBPdelta, CEBPD)-mediated nuclear import of FANCD2 by IPO4 augments cellular response to DNA damage. DOI: 10.1073/pnas.1002603107. PMID 20805509
- Jin S et al. (2003) Menin associates with FANCD2, a protein involved in repair of DNA damage . PMID 12874027
- Ling C et al. (2007) FAAP100 is essential for activation of the Fanconi anemia-associated DNA damage response pathway. EMBO J. PMID 17396147
- Peake JD et al. (2022) Fanconi anemia: current insights regarding epidemiology, cancer, and DNA repair DOI: 10.1007/s00439-022-02462-9. PMID 35596788
- Polito D et al. (2014) The carboxyl terminus of FANCE recruits FANCD2 to the Fanconi Anemia (FA) E3 ligase complex to promote the FA DNA repair pathway. DOI: 10.1074/jbc.M113.533976. PMID 24451376
- Roques C et al. (2009) MRE11-RAD50-NBS1 is a critical regulator of FANCD2stability and function during DNA double-strand break repair DOI: 10.1038/emboj.2009.193. PMID 19609304
- Otsuki T et al. (2001) Fanconi anemia protein, FANCA, associates with BRG1, a component of the human SWI/SNF complex. DOI: 10.1093/hmg/10.23.2651. PMID 11726552